Organism: Heterocephalus glaber
Source: Rat Genome Database Pathway Ontology annotations
Evidence codes: ISO sequence orthology

Genes annotated directly: ISO from SMPDB (21):
Gpi, Tpi1, Pgm1, Pgam2, Eno1, Gapdh, Pc, Galm, Fbp1, Pck1, Hk2, Aldoa, Slc2a2, Slc25a11, Mdh2, Pank1, Pgam1, Slc37a4, Bpgm, Mpc1, G6pc1

Pathway: triosephosphate isomerase deficiency pathway
The rare autosomal recessive condition is caused by mutations in the triosephosphate isomerase enzyme involved in glycolysis/gluconeogenesis metabolic pathways.
Identifier: PW:0001628
Parent terms: is a inborn error of carbohydrate metabolism pathway
